One subsystem of Lachancea_fermentati (Yeast-Species-GEMs, models), a genome-scale metabolic model of Lachancea fermentati: 299 reactions and 26 genes (part 1 of 3).

1. aldehyde dehydrogenase (2-methylbutanol, NADP), EC 1.1.1.-, 1.1.1.2
   2-methylbutanal + H+ + NADPH -> 2-methylbutanol + NADP(+)  (cytoplasm)
   Genes: A0A1G4MB31_LACFM or A0A1G4MCX3_LACFM or A0A1G4MEW5_LACFM or A0A1G4M7E2_LACFM

2. aldehyde dehydrogenase (acetaldehyde, NADP), EC 1.2.1.4
   acetaldehyde + H2O + NADP(+) -> acetate + 2 H+ + NADPH  (cytoplasm)
   Genes: A0A1G4MIB6_LACFM or A0A1G4MIB6_LACFM or A0A1G4M7Q9_LACFM or A0A1G4MC91_LACFM

3. aldehyde dehydrogenase (indole-3-acetaldehyde, NADP), EC 1.2.1.4
   H2O + indol-3-ylacetaldehyde + NADP(+) -> 2 H+ + indole-3-acetate + NADPH  (cytoplasm)
   Genes: A0A1G4MIB6_LACFM or A0A1G4MIB6_LACFM or A0A1G4M7Q9_LACFM or A0A1G4MC91_LACFM

4. glycerol dehydrogenase (NADP-dependent), EC 1.1.1.156
   glycerol + NADP(+) -> glycerone + H+ + NADPH  (cytoplasm)
   Genes: A0A1G4MEW5_LACFM

5. dihydroxyacetone kinase, EC 2.7.1.28, 2.7.1.29
   ATP + glycerone -> ADP + dihydroxyacetone phosphate + H+  (cytoplasm)
   Genes: A0A1G4M6C9_LACFM or A0A1G4M679_LACFM

6. aldehyde dehydrogenase (2-phenylethanol, NADP), EC 1.1.1.2
   H+ + NADPH + phenylacetaldehyde -> 2-phenylethanol + NADP(+)  (cytoplasm)
   Genes: A0A1G4MB31_LACFM or A0A1G4MCX3_LACFM or A0A1G4M7E2_LACFM

7. aldehyde dehydrogenase (acetylaldehyde, NAD), EC 1.2.1.5
   acetaldehyde + H2O + NAD -> acetate + 2 H+ + NADH  (mitochondrion)
   Genes: A0A1G4MIB6_LACFM or A0A1G4MIB6_LACFM or A0A1G4M7Q9_LACFM or A0A1G4MC91_LACFM

8. aldehyde dehydrogenase (acetylaldehyde, NADP), EC 1.2.1.5
   acetaldehyde + H2O + NADP(+) -> acetate + 2 H+ + NADPH  (mitochondrion)
   Genes: A0A1G4MIB6_LACFM or A0A1G4MIB6_LACFM or A0A1G4M7Q9_LACFM or A0A1G4MC91_LACFM

9. aldehyde dehydrogenase (indole-3-acetaldehyde, NAD), EC 1.2.1.5
   H2O + indol-3-ylacetaldehyde + NAD -> 2 H+ + indole-3-acetate + NADH  (mitochondrion)
   Genes: A0A1G4MIB6_LACFM or A0A1G4MIB6_LACFM or A0A1G4M7Q9_LACFM or A0A1G4MC91_LACFM

10. aldehyde dehydrogenase (indole-3-acetaldehyde, NADP), EC 1.2.1.5
   H2O + indol-3-ylacetaldehyde + NADP(+) -> 2 H+ + indole-3-acetate + NADPH  (mitochondrion)
   Genes: A0A1G4MIB6_LACFM or A0A1G4MIB6_LACFM or A0A1G4M7Q9_LACFM or A0A1G4MC91_LACFM

11. aldehyde dehydrogenase (isoamyl alcohol, NADP), EC 1.1.1.2
   3-methylbutanal + H+ + NADPH -> isoamylol + NADP(+)  (cytoplasm)
   Genes: A0A1G4MB31_LACFM or A0A1G4MCX3_LACFM or A0A1G4M7E2_LACFM

12. aldehyde dehydrogenase (isobutyl alcohol, NADP), EC 1.1.1.2
   H+ + isobutyraldehyde + NADPH -> isobutanol + NADP(+)  (cytoplasm)
   Genes: A0A1G4MB31_LACFM or A0A1G4MCX3_LACFM or A0A1G4M7E2_LACFM

13. Aminobutyraldehyde dehydrogenase, EC 1.2.1.5
   4-aminobutanal + H2O + NAD -> gamma-aminobutyrate + 2 H+ + NADH  (mitochondrion)
   Genes: A0A1G4MIB6_LACFM or A0A1G4MIB6_LACFM or A0A1G4M7Q9_LACFM or A0A1G4MC91_LACFM

14. glycerol-3-phosphate acyltransferase (16:0), ER membrane, EC 2.3.1.15, 2.3.1.42
   palmitoyl-CoA + glycerol 3-phosphate -> CoA + 1-acyl-sn-glycerol 3-phosphate (16:0)  (endoplasmic reticulum membrane)
   Genes: A0A1G4MEG2_LACFM or A0A1G4MAX2_LACFM

15. 1-acyl-sn-glycerol-3-phosphate acyltransferase (1-16:0, 2-16:1), ER membrane, EC 2.3.1.23, 2.3.1.51
   palmitoleoyl-CoA(4-) + 1-acyl-sn-glycerol 3-phosphate (16:0) -> CoA + phosphatidate (1-16:0, 2-16:1)  (endoplasmic reticulum membrane)
   Genes: A0A1G4MA38_LACFM

16. PA phosphatase (1-16:0, 2-16:1), ER membrane, EC 3.1.3.4
   H2O + phosphatidate (1-16:0, 2-16:1) -> phosphate + diglyceride (1-16:0, 2-16:1)  (endoplasmic reticulum membrane)
   Genes: A0A1G4MDL3_LACFM

17. diacylglycerol acyltransferase (1-16:0, 2-16:1, 3-16:0), ER membrane, EC 2.3.1.20, 2.3.1.22, 2.3.1.26
   palmitoyl-CoA + diglyceride (1-16:0, 2-16:1) -> CoA + triglyceride (1-16:0, 2-16:1, 3-16:0)  (endoplasmic reticulum membrane)
   Genes: A0A1G4M8Z6_LACFM

18. diacylglycerol acyltransferase (1-16:0, 2-16:1, 3-16:1), ER membrane, EC 2.3.1.20, 2.3.1.22, 2.3.1.26
   palmitoleoyl-CoA(4-) + diglyceride (1-16:0, 2-16:1) -> CoA + triglyceride (1-16:0, 2-16:1, 3-16:1)  (endoplasmic reticulum membrane)
   Genes: A0A1G4M8Z6_LACFM

19. PE (1-16:0, 2-16:1) diacylglycerol (1-16:0, 2-16:1) acyltransferase, ER membrane, EC 2.3.1.158
   diglyceride (1-16:0, 2-16:1) + phosphatidylethanolamine (1-16:0, 2-16:1) <-> triglyceride (1-16:0, 2-16:1, 3-16:1) + 1-acylglycerophosphoethanolamine (16:0)  (endoplasmic reticulum membrane)
   Genes: A0A1G4M916_LACFM

20. PE (1-16:1, 2-16:1) diacylglycerol (1-16:0, 2-16:1) acyltransferase, ER membrane, EC 2.3.1.158
   diglyceride (1-16:0, 2-16:1) + phosphatidylethanolamine (1-16:1, 2-16:1) <-> triglyceride (1-16:0, 2-16:1, 3-16:1) + 1-acylglycerophosphoethanolamine (16:1)  (endoplasmic reticulum membrane)
   Genes: A0A1G4M916_LACFM

21. PE (1-18:0, 2-16:1) diacylglycerol (1-16:0, 2-16:1) acyltransferase, ER membrane, EC 2.3.1.158
   diglyceride (1-16:0, 2-16:1) + phosphatidylethanolamine (1-18:0, 2-16:1) <-> triglyceride (1-16:0, 2-16:1, 3-16:1) + 1-acylglycerophosphoethanolamine (18:0)  (endoplasmic reticulum membrane)
   Genes: A0A1G4M916_LACFM

22. PE (1-18:1, 2-16:1) diacylglycerol (1-16:0, 2-16:1) acyltransferase, ER membrane, EC 2.3.1.158
   diglyceride (1-16:0, 2-16:1) + phosphatidylethanolamine (1-18:1, 2-16:1) <-> triglyceride (1-16:0, 2-16:1, 3-16:1) + 1-acylglycerophosphoethanolamine (18:1)  (endoplasmic reticulum membrane)
   Genes: A0A1G4M916_LACFM

23. PC (1-16:0, 2-16:1) diacylglycerol (1-16:0, 2-16:1) acyltransferase, ER membrane, EC 2.3.1.158
   diglyceride (1-16:0, 2-16:1) + phosphatidylcholine (1-16:0, 2-16:1) <-> triglyceride (1-16:0, 2-16:1, 3-16:1) + 1-acylglycerophosphocholine (16:0)  (endoplasmic reticulum membrane)
   Genes: A0A1G4M916_LACFM

24. PC (1-16:1, 2-16:1) diacylglycerol (1-16:0, 2-16:1) acyltransferase, ER membrane, EC 2.3.1.158
   diglyceride (1-16:0, 2-16:1) + phosphatidylcholine (1-16:1, 2-16:1) <-> triglyceride (1-16:0, 2-16:1, 3-16:1) + 1-acylglycerophosphocholine (16:1)  (endoplasmic reticulum membrane)
   Genes: A0A1G4M916_LACFM

25. PC (1-18:0, 2-16:1) diacylglycerol (1-16:0, 2-16:1) acyltransferase, ER membrane, EC 2.3.1.158
   diglyceride (1-16:0, 2-16:1) + phosphatidylcholine (1-18:0, 2-16:1) <-> triglyceride (1-16:0, 2-16:1, 3-16:1) + 1-acylglycerophosphocholine (18:0)  (endoplasmic reticulum membrane)
   Genes: A0A1G4M916_LACFM

26. PC (1-18:1, 2-16:1) diacylglycerol (1-16:0, 2-16:1) acyltransferase, ER membrane, EC 2.3.1.158
   diglyceride (1-16:0, 2-16:1) + phosphatidylcholine (1-18:1, 2-16:1) <-> triglyceride (1-16:0, 2-16:1, 3-16:1) + 1-acylglycerophosphocholine (18:1)  (endoplasmic reticulum membrane)
   Genes: A0A1G4M916_LACFM

27. PC (1-18:1, 2-18:1) diacylglycerol (1-16:0, 2-16:1) acyltransferase, ER membrane, EC 2.3.1.158
   diglyceride (1-16:0, 2-16:1) + phosphatidylcholine (1-18:1, 2-18:1) <-> triglyceride (1-16:0, 2-16:1, 3-18:1) + 1-acylglycerophosphocholine (18:1)  (endoplasmic reticulum membrane)
   Genes: A0A1G4M916_LACFM

28. PE (1-16:0, 2-18:1) diacylglycerol (1-16:0, 2-16:1) acyltransferase, ER membrane, EC 2.3.1.158
   diglyceride (1-16:0, 2-16:1) + phosphatidylethanolamine (1-16:0, 2-18:1) <-> triglyceride (1-16:0, 2-16:1, 3-18:1) + 1-acylglycerophosphoethanolamine (16:0)  (endoplasmic reticulum membrane)
   Genes: A0A1G4M916_LACFM

29. PE (1-16:1, 2-18:1) diacylglycerol (1-16:0, 2-16:1) acyltransferase, ER membrane, EC 2.3.1.158
   diglyceride (1-16:0, 2-16:1) + phosphatidylethanolamine (1-16:1, 2-18:1) <-> triglyceride (1-16:0, 2-16:1, 3-18:1) + 1-acylglycerophosphoethanolamine (16:1)  (endoplasmic reticulum membrane)
   Genes: A0A1G4M916_LACFM

30. PE (1-18:0, 2-18:1) diacylglycerol (1-16:0, 2-16:1) acyltransferase, ER membrane, EC 2.3.1.158
   diglyceride (1-16:0, 2-16:1) + phosphatidylethanolamine (1-18:0, 2-18:1) <-> triglyceride (1-16:0, 2-16:1, 3-18:1) + 1-acylglycerophosphoethanolamine (18:0)  (endoplasmic reticulum membrane)
   Genes: A0A1G4M916_LACFM

31. PE (1-18:1, 2-18:1) diacylglycerol (1-16:0, 2-16:1) acyltransferase, ER membrane, EC 2.3.1.158
   diglyceride (1-16:0, 2-16:1) + phosphatidylethanolamine (1-18:1, 2-18:1) <-> triglyceride (1-16:0, 2-16:1, 3-18:1) + 1-acylglycerophosphoethanolamine (18:1)  (endoplasmic reticulum membrane)
   Genes: A0A1G4M916_LACFM

32. PC (1-16:0, 2-18:1) diacylglycerol (1-16:0, 2-16:1) acyltransferase, ER membrane, EC 2.3.1.158
   diglyceride (1-16:0, 2-16:1) + phosphatidylcholine (1-16:0, 2-18:1) <-> triglyceride (1-16:0, 2-16:1, 3-18:1) + 1-acylglycerophosphocholine (16:0)  (endoplasmic reticulum membrane)
   Genes: A0A1G4M916_LACFM

33. PC (1-16:1, 2-18:1) diacylglycerol (1-16:0, 2-16:1) acyltransferase, ER membrane, EC 2.3.1.158
   diglyceride (1-16:0, 2-16:1) + phosphatidylcholine (1-16:1, 2-18:1) <-> triglyceride (1-16:0, 2-16:1, 3-18:1) + 1-acylglycerophosphocholine (16:1)  (endoplasmic reticulum membrane)
   Genes: A0A1G4M916_LACFM

34. PC (1-18:0, 2-18:1) diacylglycerol (1-16:0, 2-16:1) acyltransferase, ER membrane, EC 2.3.1.158
   diglyceride (1-16:0, 2-16:1) + phosphatidylcholine (1-18:0, 2-18:1) <-> triglyceride (1-16:0, 2-16:1, 3-18:1) + 1-acylglycerophosphocholine (18:0)  (endoplasmic reticulum membrane)
   Genes: A0A1G4M916_LACFM

35. PC (1-18:0, 2-16:1) diacylglycerol (1-16:1, 2-16:1) acyltransferase, ER membrane, EC 2.3.1.158
   diglyceride (1-16:1, 2-16:1) + phosphatidylcholine (1-18:0, 2-16:1) <-> triglyceride (1-16:1, 2-16:1, 3-16:1) + 1-acylglycerophosphocholine (18:0)  (endoplasmic reticulum membrane)
   Genes: A0A1G4M916_LACFM

36. PE (1-16:0, 2-16:1) diacylglycerol (1-16:1, 2-16:1) acyltransferase, ER membrane, EC 2.3.1.158
   diglyceride (1-16:1, 2-16:1) + phosphatidylethanolamine (1-16:0, 2-16:1) <-> triglyceride (1-16:1, 2-16:1, 3-16:1) + 1-acylglycerophosphoethanolamine (16:0)  (endoplasmic reticulum membrane)
   Genes: A0A1G4M916_LACFM

37. PE (1-16:1, 2-16:1) diacylglycerol (1-16:1, 2-16:1) acyltransferase, ER membrane, EC 2.3.1.158
   diglyceride (1-16:1, 2-16:1) + phosphatidylethanolamine (1-16:1, 2-16:1) <-> triglyceride (1-16:1, 2-16:1, 3-16:1) + 1-acylglycerophosphoethanolamine (16:1)  (endoplasmic reticulum membrane)
   Genes: A0A1G4M916_LACFM

38. PE (1-18:0, 2-16:1) diacylglycerol (1-16:1, 2-16:1) acyltransferase, ER membrane, EC 2.3.1.158
   diglyceride (1-16:1, 2-16:1) + phosphatidylethanolamine (1-18:0, 2-16:1) <-> triglyceride (1-16:1, 2-16:1, 3-16:1) + 1-acylglycerophosphoethanolamine (18:0)  (endoplasmic reticulum membrane)
   Genes: A0A1G4M916_LACFM

39. PE (1-18:1, 2-16:1) diacylglycerol (1-16:1, 2-16:1) acyltransferase, ER membrane, EC 2.3.1.158
   diglyceride (1-16:1, 2-16:1) + phosphatidylethanolamine (1-18:1, 2-16:1) <-> triglyceride (1-16:1, 2-16:1, 3-16:1) + 1-acylglycerophosphoethanolamine (18:1)  (endoplasmic reticulum membrane)
   Genes: A0A1G4M916_LACFM

40. PC (1-16:0, 2-16:1) diacylglycerol (1-16:1, 2-16:1) acyltransferase, ER membrane, EC 2.3.1.158
   diglyceride (1-16:1, 2-16:1) + phosphatidylcholine (1-16:0, 2-16:1) <-> triglyceride (1-16:1, 2-16:1, 3-16:1) + 1-acylglycerophosphocholine (16:0)  (endoplasmic reticulum membrane)
   Genes: A0A1G4M916_LACFM

41. PC (1-16:1, 2-16:1) diacylglycerol (1-16:1, 2-16:1) acyltransferase, ER membrane, EC 2.3.1.158
   diglyceride (1-16:1, 2-16:1) + phosphatidylcholine (1-16:1, 2-16:1) <-> triglyceride (1-16:1, 2-16:1, 3-16:1) + 1-acylglycerophosphocholine (16:1)  (endoplasmic reticulum membrane)
   Genes: A0A1G4M916_LACFM

42. PC (1-18:1, 2-16:1) diacylglycerol (1-16:1, 2-16:1) acyltransferase, ER membrane, EC 2.3.1.158
   diglyceride (1-16:1, 2-16:1) + phosphatidylcholine (1-18:1, 2-16:1) <-> triglyceride (1-16:1, 2-16:1, 3-16:1) + 1-acylglycerophosphocholine (18:1)  (endoplasmic reticulum membrane)
   Genes: A0A1G4M916_LACFM

43. PC (1-18:1, 2-18:1) diacylglycerol (1-16:1, 2-16:1) acyltransferase, ER membrane, EC 2.3.1.158
   diglyceride (1-16:1, 2-16:1) + phosphatidylcholine (1-18:1, 2-18:1) <-> triglyceride (1-16:1, 2-16:1, 3-18:1) + 1-acylglycerophosphocholine (18:1)  (endoplasmic reticulum membrane)
   Genes: A0A1G4M916_LACFM

44. PE (1-16:0, 2-18:1) diacylglycerol (1-16:1, 2-16:1) acyltransferase, ER membrane, EC 2.3.1.158
   diglyceride (1-16:1, 2-16:1) + phosphatidylethanolamine (1-16:0, 2-18:1) <-> triglyceride (1-16:1, 2-16:1, 3-18:1) + 1-acylglycerophosphoethanolamine (16:0)  (endoplasmic reticulum membrane)
   Genes: A0A1G4M916_LACFM

45. PE (1-16:1, 2-18:1) diacylglycerol (1-16:1, 2-16:1) acyltransferase, ER membrane, EC 2.3.1.158
   diglyceride (1-16:1, 2-16:1) + phosphatidylethanolamine (1-16:1, 2-18:1) <-> triglyceride (1-16:1, 2-16:1, 3-18:1) + 1-acylglycerophosphoethanolamine (16:1)  (endoplasmic reticulum membrane)
   Genes: A0A1G4M916_LACFM

46. PE (1-18:0, 2-18:1) diacylglycerol (1-16:1, 2-16:1) acyltransferase, ER membrane, EC 2.3.1.158
   diglyceride (1-16:1, 2-16:1) + phosphatidylethanolamine (1-18:0, 2-18:1) <-> triglyceride (1-16:1, 2-16:1, 3-18:1) + 1-acylglycerophosphoethanolamine (18:0)  (endoplasmic reticulum membrane)
   Genes: A0A1G4M916_LACFM

47. PE (1-18:1, 2-18:1) diacylglycerol (1-16:1, 2-16:1) acyltransferase, ER membrane, EC 2.3.1.158
   diglyceride (1-16:1, 2-16:1) + phosphatidylethanolamine (1-18:1, 2-18:1) <-> triglyceride (1-16:1, 2-16:1, 3-18:1) + 1-acylglycerophosphoethanolamine (18:1)  (endoplasmic reticulum membrane)
   Genes: A0A1G4M916_LACFM

48. PC (1-16:0, 2-18:1) diacylglycerol (1-16:1, 2-16:1) acyltransferase, ER membrane, EC 2.3.1.158
   diglyceride (1-16:1, 2-16:1) + phosphatidylcholine (1-16:0, 2-18:1) <-> triglyceride (1-16:1, 2-16:1, 3-18:1) + 1-acylglycerophosphocholine (16:0)  (endoplasmic reticulum membrane)
   Genes: A0A1G4M916_LACFM

49. PC (1-16:1, 2-18:1) diacylglycerol (1-16:1, 2-16:1) acyltransferase, ER membrane, EC 2.3.1.158
   diglyceride (1-16:1, 2-16:1) + phosphatidylcholine (1-16:1, 2-18:1) <-> triglyceride (1-16:1, 2-16:1, 3-18:1) + 1-acylglycerophosphocholine (16:1)  (endoplasmic reticulum membrane)
   Genes: A0A1G4M916_LACFM

50. PC (1-18:0, 2-18:1) diacylglycerol (1-16:1, 2-16:1) acyltransferase, ER membrane, EC 2.3.1.158
   diglyceride (1-16:1, 2-16:1) + phosphatidylcholine (1-18:0, 2-18:1) <-> triglyceride (1-16:1, 2-16:1, 3-18:1) + 1-acylglycerophosphocholine (18:0)  (endoplasmic reticulum membrane)
   Genes: A0A1G4M916_LACFM

51. PC (1-18:0, 2-16:1) diacylglycerol (1-18:0, 2-16:1) acyltransferase, ER membrane, EC 2.3.1.158
   diglyceride (1-18:0, 2-16:1) + phosphatidylcholine (1-18:0, 2-16:1) <-> triglyceride (1-18:0, 2-16:1, 3-16:1) + 1-acylglycerophosphocholine (18:0)  (endoplasmic reticulum membrane)
   Genes: A0A1G4M916_LACFM

52. PE (1-16:0, 2-16:1) diacylglycerol (1-18:0, 2-16:1) acyltransferase, ER membrane, EC 2.3.1.158
   diglyceride (1-18:0, 2-16:1) + phosphatidylethanolamine (1-16:0, 2-16:1) <-> triglyceride (1-18:0, 2-16:1, 3-16:1) + 1-acylglycerophosphoethanolamine (16:0)  (endoplasmic reticulum membrane)
   Genes: A0A1G4M916_LACFM

53. PE (1-16:1, 2-16:1) diacylglycerol (1-18:0, 2-16:1) acyltransferase, ER membrane, EC 2.3.1.158
   diglyceride (1-18:0, 2-16:1) + phosphatidylethanolamine (1-16:1, 2-16:1) <-> triglyceride (1-18:0, 2-16:1, 3-16:1) + 1-acylglycerophosphoethanolamine (16:1)  (endoplasmic reticulum membrane)
   Genes: A0A1G4M916_LACFM

54. PE (1-18:0, 2-16:1) diacylglycerol (1-18:0, 2-16:1) acyltransferase, ER membrane, EC 2.3.1.158
   diglyceride (1-18:0, 2-16:1) + phosphatidylethanolamine (1-18:0, 2-16:1) <-> triglyceride (1-18:0, 2-16:1, 3-16:1) + 1-acylglycerophosphoethanolamine (18:0)  (endoplasmic reticulum membrane)
   Genes: A0A1G4M916_LACFM

55. PE (1-18:1, 2-16:1) diacylglycerol (1-18:0, 2-16:1) acyltransferase, ER membrane, EC 2.3.1.158
   diglyceride (1-18:0, 2-16:1) + phosphatidylethanolamine (1-18:1, 2-16:1) <-> triglyceride (1-18:0, 2-16:1, 3-16:1) + 1-acylglycerophosphoethanolamine (18:1)  (endoplasmic reticulum membrane)
   Genes: A0A1G4M916_LACFM

56. PC (1-16:0, 2-16:1) diacylglycerol (1-18:0, 2-16:1) acyltransferase, ER membrane, EC 2.3.1.158
   diglyceride (1-18:0, 2-16:1) + phosphatidylcholine (1-16:0, 2-16:1) <-> triglyceride (1-18:0, 2-16:1, 3-16:1) + 1-acylglycerophosphocholine (16:0)  (endoplasmic reticulum membrane)
   Genes: A0A1G4M916_LACFM

57. PC (1-16:1, 2-16:1) diacylglycerol (1-18:0, 2-16:1) acyltransferase, ER membrane, EC 2.3.1.158
   diglyceride (1-18:0, 2-16:1) + phosphatidylcholine (1-16:1, 2-16:1) <-> triglyceride (1-18:0, 2-16:1, 3-16:1) + 1-acylglycerophosphocholine (16:1)  (endoplasmic reticulum membrane)
   Genes: A0A1G4M916_LACFM

58. PC (1-18:1, 2-16:1) diacylglycerol (1-18:0, 2-16:1) acyltransferase, ER membrane, EC 2.3.1.158
   diglyceride (1-18:0, 2-16:1) + phosphatidylcholine (1-18:1, 2-16:1) <-> triglyceride (1-18:0, 2-16:1, 3-16:1) + 1-acylglycerophosphocholine (18:1)  (endoplasmic reticulum membrane)
   Genes: A0A1G4M916_LACFM

59. PC (1-18:1, 2-18:1) diacylglycerol (1-18:0, 2-16:1) acyltransferase, ER membrane, EC 2.3.1.158
   diglyceride (1-18:0, 2-16:1) + phosphatidylcholine (1-18:1, 2-18:1) <-> triglyceride (1-18:0, 2-16:1, 3-18:1) + 1-acylglycerophosphocholine (18:1)  (endoplasmic reticulum membrane)
   Genes: A0A1G4M916_LACFM

60. PE (1-16:0, 2-18:1) diacylglycerol (1-18:0, 2-16:1) acyltransferase, ER membrane, EC 2.3.1.158
   diglyceride (1-18:0, 2-16:1) + phosphatidylethanolamine (1-16:0, 2-18:1) <-> triglyceride (1-18:0, 2-16:1, 3-18:1) + 1-acylglycerophosphoethanolamine (16:0)  (endoplasmic reticulum membrane)
   Genes: A0A1G4M916_LACFM

61. PE (1-16:1, 2-18:1) diacylglycerol (1-18:0, 2-16:1) acyltransferase, ER membrane, EC 2.3.1.158
   diglyceride (1-18:0, 2-16:1) + phosphatidylethanolamine (1-16:1, 2-18:1) <-> triglyceride (1-18:0, 2-16:1, 3-18:1) + 1-acylglycerophosphoethanolamine (16:1)  (endoplasmic reticulum membrane)
   Genes: A0A1G4M916_LACFM

62. PE (1-18:0, 2-18:1) diacylglycerol (1-18:0, 2-16:1) acyltransferase, ER membrane, EC 2.3.1.158
   diglyceride (1-18:0, 2-16:1) + phosphatidylethanolamine (1-18:0, 2-18:1) <-> triglyceride (1-18:0, 2-16:1, 3-18:1) + 1-acylglycerophosphoethanolamine (18:0)  (endoplasmic reticulum membrane)
   Genes: A0A1G4M916_LACFM

63. PE (1-18:1, 2-18:1) diacylglycerol (1-18:0, 2-16:1) acyltransferase, ER membrane, EC 2.3.1.158
   diglyceride (1-18:0, 2-16:1) + phosphatidylethanolamine (1-18:1, 2-18:1) <-> triglyceride (1-18:0, 2-16:1, 3-18:1) + 1-acylglycerophosphoethanolamine (18:1)  (endoplasmic reticulum membrane)
   Genes: A0A1G4M916_LACFM

64. PC (1-16:0, 2-18:1) diacylglycerol (1-18:0, 2-16:1) acyltransferase, ER membrane, EC 2.3.1.158
   diglyceride (1-18:0, 2-16:1) + phosphatidylcholine (1-16:0, 2-18:1) <-> triglyceride (1-18:0, 2-16:1, 3-18:1) + 1-acylglycerophosphocholine (16:0)  (endoplasmic reticulum membrane)
   Genes: A0A1G4M916_LACFM

65. PC (1-16:1, 2-18:1) diacylglycerol (1-18:0, 2-16:1) acyltransferase, ER membrane, EC 2.3.1.158
   diglyceride (1-18:0, 2-16:1) + phosphatidylcholine (1-16:1, 2-18:1) <-> triglyceride (1-18:0, 2-16:1, 3-18:1) + 1-acylglycerophosphocholine (16:1)  (endoplasmic reticulum membrane)
   Genes: A0A1G4M916_LACFM

66. PC (1-18:0, 2-18:1) diacylglycerol (1-18:0, 2-16:1) acyltransferase, ER membrane, EC 2.3.1.158
   diglyceride (1-18:0, 2-16:1) + phosphatidylcholine (1-18:0, 2-18:1) <-> triglyceride (1-18:0, 2-16:1, 3-18:1) + 1-acylglycerophosphocholine (18:0)  (endoplasmic reticulum membrane)
   Genes: A0A1G4M916_LACFM

67. PC (1-18:0, 2-16:1) diacylglycerol (1-18:1, 2-16:1) acyltransferase, ER membrane, EC 2.3.1.158
   diglyceride (1-18:1, 2-16:1) + phosphatidylcholine (1-18:0, 2-16:1) <-> triglyceride (1-18:1, 2-16:1, 3-16:1) + 1-acylglycerophosphocholine (18:0)  (endoplasmic reticulum membrane)
   Genes: A0A1G4M916_LACFM

68. PE (1-16:0, 2-16:1) diacylglycerol (1-18:1, 2-16:1) acyltransferase, ER membrane, EC 2.3.1.158
   diglyceride (1-18:1, 2-16:1) + phosphatidylethanolamine (1-16:0, 2-16:1) <-> triglyceride (1-18:1, 2-16:1, 3-16:1) + 1-acylglycerophosphoethanolamine (16:0)  (endoplasmic reticulum membrane)
   Genes: A0A1G4M916_LACFM

69. PE (1-16:1, 2-16:1) diacylglycerol (1-18:1, 2-16:1) acyltransferase, ER membrane, EC 2.3.1.158
   diglyceride (1-18:1, 2-16:1) + phosphatidylethanolamine (1-16:1, 2-16:1) <-> triglyceride (1-18:1, 2-16:1, 3-16:1) + 1-acylglycerophosphoethanolamine (16:1)  (endoplasmic reticulum membrane)
   Genes: A0A1G4M916_LACFM

70. PE (1-18:0, 2-16:1) diacylglycerol (1-18:1, 2-16:1) acyltransferase, ER membrane, EC 2.3.1.158
   diglyceride (1-18:1, 2-16:1) + phosphatidylethanolamine (1-18:0, 2-16:1) <-> triglyceride (1-18:1, 2-16:1, 3-16:1) + 1-acylglycerophosphoethanolamine (18:0)  (endoplasmic reticulum membrane)
   Genes: A0A1G4M916_LACFM

71. PE (1-18:1, 2-16:1) diacylglycerol (1-18:1, 2-16:1) acyltransferase, ER membrane, EC 2.3.1.158
   diglyceride (1-18:1, 2-16:1) + phosphatidylethanolamine (1-18:1, 2-16:1) <-> triglyceride (1-18:1, 2-16:1, 3-16:1) + 1-acylglycerophosphoethanolamine (18:1)  (endoplasmic reticulum membrane)
   Genes: A0A1G4M916_LACFM

72. PC (1-16:0, 2-16:1) diacylglycerol (1-18:1, 2-16:1) acyltransferase, ER membrane, EC 2.3.1.158
   diglyceride (1-18:1, 2-16:1) + phosphatidylcholine (1-16:0, 2-16:1) <-> triglyceride (1-18:1, 2-16:1, 3-16:1) + 1-acylglycerophosphocholine (16:0)  (endoplasmic reticulum membrane)
   Genes: A0A1G4M916_LACFM

73. PC (1-16:1, 2-16:1) diacylglycerol (1-18:1, 2-16:1) acyltransferase, ER membrane, EC 2.3.1.158
   diglyceride (1-18:1, 2-16:1) + phosphatidylcholine (1-16:1, 2-16:1) <-> triglyceride (1-18:1, 2-16:1, 3-16:1) + 1-acylglycerophosphocholine (16:1)  (endoplasmic reticulum membrane)
   Genes: A0A1G4M916_LACFM

74. PC (1-18:1, 2-16:1) diacylglycerol (1-18:1, 2-16:1) acyltransferase, ER membrane, EC 2.3.1.158
   diglyceride (1-18:1, 2-16:1) + phosphatidylcholine (1-18:1, 2-16:1) <-> triglyceride (1-18:1, 2-16:1, 3-16:1) + 1-acylglycerophosphocholine (18:1)  (endoplasmic reticulum membrane)
   Genes: A0A1G4M916_LACFM

75. PC (1-18:1, 2-18:1) diacylglycerol (1-18:1, 2-16:1) acyltransferase, ER membrane, EC 2.3.1.158
   diglyceride (1-18:1, 2-16:1) + phosphatidylcholine (1-18:1, 2-18:1) <-> triglyceride (1-18:1, 2-16:1, 3-18:1) + 1-acylglycerophosphocholine (18:1)  (endoplasmic reticulum membrane)
   Genes: A0A1G4M916_LACFM

76. PE (1-16:0, 2-18:1) diacylglycerol (1-18:1, 2-16:1) acyltransferase, ER membrane, EC 2.3.1.158
   diglyceride (1-18:1, 2-16:1) + phosphatidylethanolamine (1-16:0, 2-18:1) <-> triglyceride (1-18:1, 2-16:1, 3-18:1) + 1-acylglycerophosphoethanolamine (16:0)  (endoplasmic reticulum membrane)
   Genes: A0A1G4M916_LACFM

77. PE (1-16:1, 2-18:1) diacylglycerol (1-18:1, 2-16:1) acyltransferase, ER membrane, EC 2.3.1.158
   diglyceride (1-18:1, 2-16:1) + phosphatidylethanolamine (1-16:1, 2-18:1) <-> triglyceride (1-18:1, 2-16:1, 3-18:1) + 1-acylglycerophosphoethanolamine (16:1)  (endoplasmic reticulum membrane)
   Genes: A0A1G4M916_LACFM

78. PE (1-18:0, 2-18:1) diacylglycerol (1-18:1, 2-16:1) acyltransferase, ER membrane, EC 2.3.1.158
   diglyceride (1-18:1, 2-16:1) + phosphatidylethanolamine (1-18:0, 2-18:1) <-> triglyceride (1-18:1, 2-16:1, 3-18:1) + 1-acylglycerophosphoethanolamine (18:0)  (endoplasmic reticulum membrane)
   Genes: A0A1G4M916_LACFM

79. PE (1-18:1, 2-18:1) diacylglycerol (1-18:1, 2-16:1) acyltransferase, ER membrane, EC 2.3.1.158
   diglyceride (1-18:1, 2-16:1) + phosphatidylethanolamine (1-18:1, 2-18:1) <-> triglyceride (1-18:1, 2-16:1, 3-18:1) + 1-acylglycerophosphoethanolamine (18:1)  (endoplasmic reticulum membrane)
   Genes: A0A1G4M916_LACFM

80. PC (1-16:0, 2-18:1) diacylglycerol (1-18:1, 2-16:1) acyltransferase, ER membrane, EC 2.3.1.158
   diglyceride (1-18:1, 2-16:1) + phosphatidylcholine (1-16:0, 2-18:1) <-> triglyceride (1-18:1, 2-16:1, 3-18:1) + 1-acylglycerophosphocholine (16:0)  (endoplasmic reticulum membrane)
   Genes: A0A1G4M916_LACFM

81. PC (1-16:1, 2-18:1) diacylglycerol (1-18:1, 2-16:1) acyltransferase, ER membrane, EC 2.3.1.158
   diglyceride (1-18:1, 2-16:1) + phosphatidylcholine (1-16:1, 2-18:1) <-> triglyceride (1-18:1, 2-16:1, 3-18:1) + 1-acylglycerophosphocholine (16:1)  (endoplasmic reticulum membrane)
   Genes: A0A1G4M916_LACFM

82. PC (1-18:0, 2-18:1) diacylglycerol (1-18:1, 2-16:1) acyltransferase, ER membrane, EC 2.3.1.158
   diglyceride (1-18:1, 2-16:1) + phosphatidylcholine (1-18:0, 2-18:1) <-> triglyceride (1-18:1, 2-16:1, 3-18:1) + 1-acylglycerophosphocholine (18:0)  (endoplasmic reticulum membrane)
   Genes: A0A1G4M916_LACFM

83. PC (1-18:0, 2-16:1) diacylglycerol (1-16:0, 2-18:1) acyltransferase, ER membrane, EC 2.3.1.158
   diglyceride (1-16:0, 2-18:1) + phosphatidylcholine (1-18:0, 2-16:1) <-> triglyceride (1-16:0, 2-18:1, 3-16:1) + 1-acylglycerophosphocholine (18:0)  (endoplasmic reticulum membrane)
   Genes: A0A1G4M916_LACFM

84. PE (1-16:0, 2-16:1) diacylglycerol (1-16:0, 2-18:1) acyltransferase, ER membrane, EC 2.3.1.158
   diglyceride (1-16:0, 2-18:1) + phosphatidylethanolamine (1-16:0, 2-16:1) <-> triglyceride (1-16:0, 2-18:1, 3-16:1) + 1-acylglycerophosphoethanolamine (16:0)  (endoplasmic reticulum membrane)
   Genes: A0A1G4M916_LACFM

85. PE (1-16:1, 2-16:1) diacylglycerol (1-16:0, 2-18:1) acyltransferase, ER membrane, EC 2.3.1.158
   diglyceride (1-16:0, 2-18:1) + phosphatidylethanolamine (1-16:1, 2-16:1) <-> triglyceride (1-16:0, 2-18:1, 3-16:1) + 1-acylglycerophosphoethanolamine (16:1)  (endoplasmic reticulum membrane)
   Genes: A0A1G4M916_LACFM

86. PE (1-18:0, 2-16:1) diacylglycerol (1-16:0, 2-18:1) acyltransferase, ER membrane, EC 2.3.1.158
   diglyceride (1-16:0, 2-18:1) + phosphatidylethanolamine (1-18:0, 2-16:1) <-> triglyceride (1-16:0, 2-18:1, 3-16:1) + 1-acylglycerophosphoethanolamine (18:0)  (endoplasmic reticulum membrane)
   Genes: A0A1G4M916_LACFM

87. PE (1-18:1, 2-16:1) diacylglycerol (1-16:0, 2-18:1) acyltransferase, ER membrane, EC 2.3.1.158
   diglyceride (1-16:0, 2-18:1) + phosphatidylethanolamine (1-18:1, 2-16:1) <-> triglyceride (1-16:0, 2-18:1, 3-16:1) + 1-acylglycerophosphoethanolamine (18:1)  (endoplasmic reticulum membrane)
   Genes: A0A1G4M916_LACFM

88. PC (1-16:0, 2-16:1) diacylglycerol (1-16:0, 2-18:1) acyltransferase, ER membrane, EC 2.3.1.158
   diglyceride (1-16:0, 2-18:1) + phosphatidylcholine (1-16:0, 2-16:1) <-> triglyceride (1-16:0, 2-18:1, 3-16:1) + 1-acylglycerophosphocholine (16:0)  (endoplasmic reticulum membrane)
   Genes: A0A1G4M916_LACFM

89. PC (1-16:1, 2-16:1) diacylglycerol (1-16:0, 2-18:1) acyltransferase, ER membrane, EC 2.3.1.158
   diglyceride (1-16:0, 2-18:1) + phosphatidylcholine (1-16:1, 2-16:1) <-> triglyceride (1-16:0, 2-18:1, 3-16:1) + 1-acylglycerophosphocholine (16:1)  (endoplasmic reticulum membrane)
   Genes: A0A1G4M916_LACFM

90. PC (1-18:1, 2-16:1) diacylglycerol (1-16:0, 2-18:1) acyltransferase, ER membrane, EC 2.3.1.158
   diglyceride (1-16:0, 2-18:1) + phosphatidylcholine (1-18:1, 2-16:1) <-> triglyceride (1-16:0, 2-18:1, 3-16:1) + 1-acylglycerophosphocholine (18:1)  (endoplasmic reticulum membrane)
   Genes: A0A1G4M916_LACFM

91. PC (1-18:1, 2-18:1) diacylglycerol (1-16:0, 2-18:1) acyltransferase, ER membrane, EC 2.3.1.158
   diglyceride (1-16:0, 2-18:1) + phosphatidylcholine (1-18:1, 2-18:1) <-> triglyceride (1-16:0, 2-18:1, 3-18:1) + 1-acylglycerophosphocholine (18:1)  (endoplasmic reticulum membrane)
   Genes: A0A1G4M916_LACFM

Subsystem: Glycerolipid metabolism